Organism: Mycolicibacterium holsaticum. Proteins placed by automatic annotation (unreviewed entries).

Other members. Genes: BHQ17_26165 (A0A1E3R4A0), BHQ17_17415 (A0A1E3RK93)

Pathway: phospholipid metabolism (lipid metabolism) in Mycolicibacterium holsaticum.
